Pantothenate and CoA biosynthesis - Schlesneria sphaerica
KEGG pathway sspe00770
Organism: Schlesneria sphaerica (Prokaryotes > Bacteria > Planctomycetota > Schlesneria)
Genes are placed on KEGG's reference pathway by orthology. The organism may not use every step.
Only part of this genome's gene assignments is listed here.
Class: Metabolism > Metabolism of cofactors and vitamins

## Pantothenate biosynthesis, valine/L-aspartate => pantothenate (module M00119, partly present)
(1) L-Valine <=> 3-Methyl-2-oxobutanoic acid. Reaction R01214.
(2) 3-Methyl-2-oxobutanoic acid => 2-Dehydropantoate. 5,10-Methylenetetrahydrofolate + 3-Methyl-2-oxobutanoic acid + H2O <=> Tetrahydrofolate + 2-Dehydropantoate (R01226, EC 2.1.2.11). Catalysed by 3-methyl-2-oxobutanoate hydroxymethyltransferase: panB (ACGY09_01180).
(3) 2-Dehydropantoate <=> (R)-Pantoate. Reaction R02472.
(4) New starting compound: L-Aspartate => beta-Alanine. L-Aspartate <=> beta-Alanine + CO2 (R00489, EC 4.1.1.11). Catalysed by aspartate 1-decarboxylase: panD (ACGY09_23940).
(5) (R)-Pantoate + beta-Alanine => Pantothenate. ATP + (R)-Pantoate + beta-Alanine <=> AMP + Diphosphate + Pantothenate (R02473, EC 6.3.2.1). Catalysed by pantoate--beta-alanine ligase: panC (ACGY09_06805).

## Further reactions
Pantetheine 4'-phosphate <=> Dephospho-CoA. ATP + Pantetheine 4'-phosphate <=> Diphosphate + Dephospho-CoA (R03035, EC 2.7.7.3). Catalysed by pantetheine-phosphate adenylyltransferase: coaD (ACGY09_09245).
3-Aminopropanal => beta-Alanine. 3-Aminopropanal + NAD+ + H2O <=> beta-Alanine + NADH + H+ (R00904, EC 1.2.1.3). Catalysed by aldehyde dehydrogenase (NAD+): ACGY09_07395, ACGY09_16590, ACGY09_20780.
Pantetheine 4'-phosphate <=> Dephospho-CoA. Dephospho-CoA + H2O <=> Pantetheine 4'-phosphate + AMP (R03036, EC 3.6.1.9). Catalysed by nucleoside triphosphate diphosphatase: mazG (ACGY09_05645).
CoA + Apo-[acyl-carrier protein] => Acyl-carrier protein + Adenosine 3',5'-bisphosphate. CoA + Apo-[acyl-carrier protein] <=> Adenosine 3',5'-bisphosphate + Acyl-carrier protein (R01625, EC 2.7.8.7). Catalysed by holo-[acyl-carrier protein] synthase: acpS (ACGY09_11185).
Pyruvate => (S)-2-Acetolactate. (S)-2-Acetolactate + CO2 <=> 2 Pyruvate (R00226, EC 2.2.1.6). Catalysed by acetolactate synthase I/III small subunit: ilvN (ACGY09_01555).
(S)-2-Acetolactate => (R)-2,3-Dihydroxy-3-methylbutanoate. (R)-2,3-Dihydroxy-3-methylbutanoate + NADP+ <=> (S)-2-Acetolactate + NADPH + H+ (R04439, EC 1.1.1.86). Catalysed by ketol-acid reductoisomerase: ilvC (ACGY09_01560).
(R)-2,3-Dihydroxy-3-methylbutanoate => 3-Methyl-2-oxobutanoic acid. (R)-2,3-Dihydroxy-3-methylbutanoate <=> 3-Methyl-2-oxobutanoic acid + H2O (R04441, EC 4.2.1.9). Catalysed by dihydroxy-acid dehydratase: ilvD (ACGY09_15005).

## Modules complete in this genome
Valine/isoleucine biosynthesis, pyruvate => valine / 2-oxobutanoate => isoleucine (M00019)
Coenzyme A biosynthesis, pantothenate => CoA (M00120)
